# A0A8I5ZV45
Organism: Rattus norvegicus (translated from human by orthology)
Modification: phosphorylation
Evidence: text mining, prediction, high-throughput screens or automatic expansion of pathway diagrams; not curated as such by hand; the effect may be indirect

Proteins and sites reported downstream:
Fbn1: Ser2703 [REACH, Sparser; PMID 31226403]
Hrc: Ser106 [REACH; PMID 30319456]; Ser131 [REACH; PMID 30319456]; Ser426 [REACH; PMID 30319456]; Ser496 [REACH; PMID 30319456]; Ser550 [REACH; PMID 30319456]